Protein biosynthesis > ribosome biogenesis > rRNA biosynthesis > post-transcriptional rRNA modification > pseudouridylation > H/ACA small nucleolar ribonucleoprotein (snoRNP) rRNA pseudouridylation complex > pseudouridine synthase component Nap57/CBF5
Solanum lycopersicum, MapMan bin assignment (PLAZA 5.0)

Identifier: 17.1.1.2.2.1.1
Parent bin: Protein biosynthesis > ribosome biogenesis > rRNA biosynthesis > post-transcriptional rRNA modification > pseudouridylation > H/ACA small nucleolar ribonucleoprotein (snoRNP) rRNA pseudouridylation complex

Genes assigned to this bin (1):
- Solyc02g081810.4
